Chromatin organisation > DNA methylation > RNA-independent DNA methylation > ASI1-AIPP1-EDM2 chromatin silencing regulator complex > component EDM2
Olea europaea, MapMan bin assignment (PLAZA 5.0)

Identifier: 12.5.2.5.3
Parent bin: Chromatin organisation > DNA methylation > RNA-independent DNA methylation > ASI1-AIPP1-EDM2 chromatin silencing regulator complex

Genes assigned to this bin (2):
- Oeu034542.1
- Oeu057072.1
